Isopentenyl diphosphate biosynthesis via DXP pathway in Stutzerimonas nosocomialis

Class: Isoprenoid biosynthesis. Proteins placed by automatic annotation (unreviewed entries).

Sub-pathway: isopentenyl diphosphate from 1-deoxy-D-xylulose 5-phosphate
Step 1 of 6: 1-deoxy-D-xylulose-5-phosphate reductoisomerase (EC 1.1.1.267). Genes: dxr (DN820_07930, A0A5R9QG47)
  2-C-methyl-D-erythritol 4-phosphate + NADP(+) = 1-deoxy-D-xylulose 5-phosphate + NADPH + H(+) [RHEA:13717]
Step 2 of 6: 2-C-methyl-D-erythritol 4-phosphate cytidylyltransferase (EC 2.7.7.60). Genes: ispD (DN820_08010, A0A5R9QFN4)
  2-C-methyl-D-erythritol 4-phosphate + CTP + H(+) = 4-CDP-2-C-methyl-D-erythritol + diphosphate [RHEA:13429]
Step 3 of 6: 4-(cytidine 5'-diphospho)-2-C-methyl-D-erythritol kinase (EC 2.7.1.148). Genes: ispE (DN820_20925, A0A5R9Q8R4)
  4-CDP-2-C-methyl-D-erythritol + ATP = 4-CDP-2-C-methyl-D-erythritol 2-phosphate + ADP + H(+) [RHEA:18437]
Step 4 of 6: 2-C-methyl-D-erythritol 2,4-cyclodiphosphate synthase (EC 4.6.1.12). Genes: ispF (DN820_08050, A0A5R9QFR4)
  4-CDP-2-C-methyl-D-erythritol 2-phosphate = 2-C-methyl-D-erythritol 2,4-cyclic diphosphate + CMP [RHEA:23864]
Step 5 of 6: (E)-4-hydroxy-3-methylbut-2-enyl-diphosphate synthase (flavodoxin) (EC 1.17.7.3). Genes: ispG (DN820_08855, A0A5R9QFB6)
  (2E)-4-hydroxy-3-methylbut-2-enyl diphosphate + oxidized [flavodoxin] + H2O + 2 H(+) = 2-C-methyl-D-erythritol 2,4-cyclic diphosphate + reduced [flavodoxin] [RHEA:43604]
Step 6 of 6: 4-hydroxy-3-methylbut-2-enyl diphosphate reductase (EC 1.17.7.4). Genes: ispH (DN820_15670, A0A5R9QCZ1)
  isopentenyl diphosphate + 2 oxidized [2Fe-2S]-[ferredoxin] + H2O = (2E)-4-hydroxy-3-methylbut-2-enyl diphosphate + 2 reduced [2Fe-2S]-[ferredoxin] + 2 H(+) [RHEA:24488]
  dimethylallyl diphosphate + 2 oxidized [2Fe-2S]-[ferredoxin] + H2O = (2E)-4-hydroxy-3-methylbut-2-enyl diphosphate + 2 reduced [2Fe-2S]-[ferredoxin] + 2 H(+) [RHEA:24825]
